Organism: Dendrobium catenatum. Proteins placed by automatic annotation (unreviewed entries).

Sub-pathway: (S)-tetrahydrodipicolinate from L-aspartate
Step 1 of 4: aspartate kinase (EC 2.7.2.4). Genes: AK2 (MA16_Dca026478, A0A2I0VT57), AK1 (MA16_Dca019462, A0A2I0WHE7)
  L-aspartate + ATP = 4-phospho-L-aspartate + ADP [RHEA:23776]
Step 1 of 4: aspartate kinase (EC 2.7.2.4); homoserine dehydrogenase (EC 1.1.1.3). Genes: AKHSDH1 (MA16_Dca019269, A0A2I0WBN1)
  L-aspartate + ATP = 4-phospho-L-aspartate + ADP [RHEA:23776]
  L-homoserine + NAD(+) = L-aspartate 4-semialdehyde + NADH + H(+) [RHEA:15757]
Step 2 of 4: aspartate-semialdehyde dehydrogenase (EC 1.2.1.11). Genes: MA16_Dca025220 (A0A2I0XB93)
  L-aspartate 4-semialdehyde + phosphate + NADP(+) = 4-phospho-L-aspartate + NADPH + H(+) [RHEA:24284]
Step 3 of 4: 4-hydroxy-tetrahydrodipicolinate synthase (EC 4.3.3.7). Genes: DHDPS2 (MA16_Dca007506, A0A2I0WBA8), MA16_Dca016137 (A0A2I0WI60)
  L-aspartate 4-semialdehyde + pyruvate = (2S,4S)-4-hydroxy-2,3,4,5-tetrahydrodipicolinate + H2O + H(+) [RHEA:34171]

Pathway: L-lysine biosynthesis via DAP pathway (amino-acid biosynthesis) in Dendrobium catenatum.
